Organism: Thermosipho africanus TCF52B. Proteins placed by automatic annotation (unreviewed entries).

Member: UDP-glucose--hexose-1-phosphate uridylyltransferase (EC 2.7.7.12). Genes: galT2 (THA_1580, B7IDE1)
  alpha-D-galactose 1-phosphate + UDP-alpha-D-glucose = alpha-D-glucose 1-phosphate + UDP-alpha-D-galactose [RHEA:13989]
Member: UDP-glucose 4-epimerase (EC 5.1.3.2). Genes: galE (THA_716, B7IGH2)
  UDP-alpha-D-glucose = UDP-alpha-D-galactose [RHEA:22168]
Other members. Genes: galT1 (THA_293, B7IFC9)

Pathway: galactose metabolism (carbohydrate metabolism) in Thermosipho africanus TCF52B.
